One subsystem of EMBL GEMs Aquabacterium parvum B6, a genome-scale metabolic model of Aquabacterium parvum B6: 11 reactions and 9 genes.
The model file names no subsystems; reactions are grouped by the subsystem or pathway that their identifiers have in BiGG, VMH, KEGG or MetaCyc, so a group may be only a fragment of its pathway.

1. Folate reductase, EC 1.5.1.3
   NADPH + Folate -> 7,8-Dihydrofolate + NADP+  (cytosol)
   Genes: WP_058089153.1

2. Glycolaldehyde dehydrogenase, EC 1.2.1.21
   Glycolaldehyde + H2O + NAD+ -> Glycolate + 2 H+ + NADH  (cytosol)
   Genes: WP_083505784.1

3. 2-amino-4-hydroxy-6-hydroxymethyldihydropteridine diphosphokinase
   ATP + 2 Amino 4 hydroxy 6 hydroxymethyl 7 8 dihydropteridine -> AMP + H+ + 2 Amino 4 hydroxy 6 hydroxymethyl 7 8 dihydropteridine diphosphate  (cytosol)
   Genes: WP_083505710.1

4. Dihydropteroate synthase, EC 2.5.1.15
   4-Aminobenzoate + 2 Amino 4 hydroxy 6 hydroxymethyl 7 8 dihydropteridine diphosphate -> Dihydropteroate + Diphosphate  (cytosol)
   Genes: WP_058085989.1 or WP_083505710.1

5. Methylenetetrahydrofolate dehydrogenase (NADP), EC 1.5.1.5
   5,10-Methylenetetrahydrofolate + NADP+ <-> 5,10-Methenyltetrahydrofolate + NADPH  (cytosol)
   Genes: WP_058085777.1

6. Methenyltetrahydrofolate cyclohydrolase, EC 3.5.4.9
   H2O + 5,10-Methenyltetrahydrofolate <-> 10-Formyltetrahydrofolate + H+  (cytosol)
   Genes: WP_058085777.1

7. Formyltetrahydrofolate deformylase, EC 3.5.1.10
   10-Formyltetrahydrofolate + H2O -> Formate + H+ + 5,6,7,8-Tetrahydrofolate  (cytosol)
   Genes: WP_058086729.1

8. Tetrahydrofolate aminomethyltransferase, EC 2.1.2.10
   H2O + 5,10-Methenyltetrahydrofolate -> 5-Formyltetrahydrofolate + H+  (cytosol)
   Genes: WP_058088579.1

9. Aminomethyltransferase, EC 2.1.2.10
   5-Formyltetrahydrofolate + H+ -> H2O + 5,10-Methenyltetrahydrofolate  (cytosol)
   Genes: WP_083505850.1

10. 5 formethyltetrahydrofolate cyclo ligase, EC 6.3.3.2
   5-Formyltetrahydrofolate + ATP -> ADP + 5,10-Methenyltetrahydrofolate + Phosphate  (cytosol)
   Genes: WP_083505850.1

11. 5 10 methylenetetrahydrofolatereductase  NADPH, EC 1.5.1.20
   2 H+ + 5,10-Methylenetetrahydrofolate + NADPH -> 5-Methyltetrahydrofolate + NADP+  (cytosol)
   Genes: WP_058089034.1

Subsystem: Folate Metabolism